PHAs Metabolism in Pseudooceanicola flagellatus CGMCC 1 12644
Subsystem of EMBL GEMs Pseudooceanicola flagellatus CGMCC 1 12644, a genome-scale metabolic model of Pseudooceanicola flagellatus CGMCC 1 12644. It holds 14 reactions and 1 gene.
The model file names no subsystems; reactions are grouped by the subsystem or pathway that their identifiers have in BiGG, VMH, KEGG or MetaCyc, so a group may be only a fragment of its pathway.

reaction | equation | compartment | EC | gene rule | PMID
DPHAPC100 | CoA + C10:0-Medium-chain length Polyhydroxyalkanoate. => (R)-Hydroxydecanoyl-CoA + Medium-chain length Polyhydroxyalkanoate growing. | cytosol | - | - | -
PHAPC100 | (R)-Hydroxydecanoyl-CoA + Medium-chain length Polyhydroxyalkanoate growing. => CoA + C10:0-Medium-chain length Polyhydroxyalkanoate. | cytosol | - | WP_084354775.1 | -
PHAPC120 | (R)-3-Hydroxydodecanoyl-CoA + Medium-chain length Polyhydroxyalkanoate growing. => CoA + C12:0-Medium-chain length Polyhydroxyalkanoate. | cytosol | - | WP_084354775.1 | -
DPHAPC120 | CoA + C12:0-Medium-chain length Polyhydroxyalkanoate. => (R)-3-Hydroxydodecanoyl-CoA + Medium-chain length Polyhydroxyalkanoate growing. | cytosol | - | - | -
PHAPC121 | (R)-Hydroxydodecanoyl-5-en-CoA + Medium-chain length Polyhydroxyalkanoate growing. => CoA + C12:1-Medium-chain length Polyhydroxyalkanoate. | cytosol | - | WP_084354775.1 | -
DPHAPC121 | CoA + C12:1-Medium-chain length Polyhydroxyalkanoate. => (R)-Hydroxydodecanoyl-5-en-CoA + Medium-chain length Polyhydroxyalkanoate growing. | cytosol | - | - | -
PHAPC140 | (R)-3-hydroxytetradecanoyl-coa + Medium-chain length Polyhydroxyalkanoate growing. => CoA + C14:0-Medium-chain length Polyhydroxyalkanoate. | cytosol | - | WP_084354775.1 | -
DPHAPC140 | CoA + C14:0-Medium-chain length Polyhydroxyalkanoate. => (R)-3-hydroxytetradecanoyl-coa + Medium-chain length Polyhydroxyalkanoate growing. | cytosol | - | - | -
PHAPC141 | (R)-3-hydroxy-cis-myristol-7-eoyl-CoA + Medium-chain length Polyhydroxyalkanoate growing. => CoA + C14:1-Medium-chain length Polyhydroxyalkanoate. | cytosol | - | WP_084354775.1 | -
DPHAPC141 | CoA + C14:1-Medium-chain length Polyhydroxyalkanoate. => (R)-3-hydroxy-cis-myristol-7-eoyl-CoA + Medium-chain length Polyhydroxyalkanoate growing. | cytosol | - | - | -
PHAPC60 | (R)-Hydroxyhexanoyl-CoA + Medium-chain length Polyhydroxyalkanoate growing. => CoA + C6:0-Medium-chain length Polyhydroxyalkanoate | cytosol | - | WP_084354775.1 | -
DPHAPC60 | CoA + C6:0-Medium-chain length Polyhydroxyalkanoate => (R)-Hydroxyhexanoyl-CoA + Medium-chain length Polyhydroxyalkanoate growing. | cytosol | - | - | -
PHAPC80 | (R)-Hydroxyoctanoyl-CoA + Medium-chain length Polyhydroxyalkanoate growing. => CoA + C8:0-Medium-chain length Polyhydroxyalkanoate. | cytosol | - | WP_084354775.1 | -
DPHAPC80 | CoA + C8:0-Medium-chain length Polyhydroxyalkanoate. => (R)-Hydroxyoctanoyl-CoA + Medium-chain length Polyhydroxyalkanoate growing. | cytosol | - | - | -